Mismatch repair - Vulgatibacter incomptus
KEGG pathway vin03430
Organism: Vulgatibacter incomptus (Prokaryotes > Bacteria > Myxococcota > Vulgatibacter)
Projected from a reference pathway through KEGG orthologs, so not all of it need apply to this organism.
Class: Genetic Information Processing > Replication and repair

DNA mismatch repair (MMR) is a highly conserved biological pathway that plays a key role in maintaining genomic stability. MMR corrects DNA mismatches generated during DNA replication, thereby preventing mutations from becoming permanent in dividing cells. MMR also suppresses homologous recombination and was recently shown to play a role in DNA damage signaling. Defects in MMR are associated with genome-wide instability, predisposition to certain types of cancer including HNPCC, resistance to certain chemotherapeutic agents, and abnormalities in meiosis and sterility in mammalian systems. The Escherichia coli MMR pathway has been extensively studied and is well characterized. In E. coli, the mismatch-activated MutS-MutL-ATP complex licenses MutH to incise the nearest unmethylated GATC sequence. UvrD and an exonuclease generate a gap. This gap is filled by pol III and DNA ligase. The GATC sites are then methylated by Dam. Several human MMR proteins have been identified based on their homology to E. coli MMR proteins. These include human homologs of MutS and MutL. Although E. coli MutS and MutL proteins are homodimers, human MutS and MutL homologs are heterodimers. The role of hemimethylated dGATC sites as a signal for strand discrimination is not conserved from E. coli to human. Human MMR is presumed to be nick-directed in vivo, and is thought to discriminate daughter and template strands using a strand-specific nick.

Genes
* AKJ08_0963: DNA mismatch repair protein MutS [K03555]
* AKJ08_2114: Recombination inhibitory protein MutS2 [K07456]
* AKJ08_0780: DNA mismatch repair protein MutL [K03572]
* AKJ08_2758: DNA mismatch repair endonuclease MutH [K03573]
* AKJ08_0018: ATP-dependent DNA helicase UvrD/PcrA [K03657; EC 5.6.2.4]
* AKJ08_0599: ATP-dependent DNA helicase Rep [K03657; EC 5.6.2.4]
* AKJ08_0896: ATP-dependent DNA helicase UvrD/PcrA [K03657; EC 5.6.2.4]
* AKJ08_1026: Exodeoxyribonuclease VII large subunit [K03601; EC 3.1.11.6]
* AKJ08_1027: Exodeoxyribonuclease VII small subunit [K03602; EC 3.1.11.6]
* AKJ08_0280: Single-stranded-DNA-specific exonuclease RecJ [K07462; EC 3.1.-.-]
* AKJ08_2541: Single-stranded DNA-binding protein [K03111]
* AKJ08_1857: DNA polymerase III alpha subunit [K02337; EC 2.7.7.7]
* AKJ08_3230: DNA polymerase III beta subunit [K02338; EC 2.7.7.7]
* AKJ08_0075: DNA polymerase III subunits gamma and tau [K02343; EC 2.7.7.7]
* AKJ08_0833: DNA polymerase III delta subunit [K02340; EC 2.7.7.7]
* AKJ08_0832: DNA polymerase III delta prime subunit [K02341; EC 2.7.7.7]
* AKJ08_0423: DNA polymerase III epsilon subunit [K02342; EC 2.7.7.7]
* AKJ08_1792: DNA ligase [K01972; EC 6.5.1.2]
